L-valine biosynthesis in Ciceribacter ferrooxidans

Class: Amino-acid biosynthesis. Proteins placed by automatic annotation (unreviewed entries).

Sub-pathway: L-valine from pyruvate
Step 1 of 4: acetolactate synthase (EC 2.2.1.6). Genes: ilvN (EUU22_13920, A0A4Q2T2E9), EUU22_13915 (A0A4Q2T4Y9)
  2 pyruvate + H(+) = (2S)-2-acetolactate + CO2 [RHEA:25249]
Step 2 of 4: ketol-acid reductoisomerase (NADP(+)) (EC 1.1.1.86); ketol-acid reductoisomerase [NAD(P)(+)] (EC 1.1.1.383). Genes: ilvC (EUU22_14040, A0A4Q2T2G8)
  (2R)-2,3-dihydroxy-3-methylbutanoate + NADP(+) = (2S)-2-acetolactate + NADPH + H(+) [RHEA:22068]
  (2R,3R)-2,3-dihydroxy-3-methylpentanoate + NADP(+) = (S)-2-ethyl-2-hydroxy-3-oxobutanoate + NADPH + H(+) [RHEA:13493]
Step 3 of 4: dihydroxy-acid dehydratase (EC 4.2.1.9). Genes: ilvD (EUU22_05960, A0A4Q2TJH1)
  (2R)-2,3-dihydroxy-3-methylbutanoate = 3-methyl-2-oxobutanoate + H2O [RHEA:24809]
  (2R,3R)-2,3-dihydroxy-3-methylpentanoate = (S)-3-methyl-2-oxopentanoate + H2O [RHEA:27694]
Step 4 of 4: branched-chain-amino-acid transaminase (EC 2.6.1.42). Genes: EUU22_07890 (A0A4Q2TEZ4)
  L-leucine + 2-oxoglutarate = 4-methyl-2-oxopentanoate + L-glutamate [RHEA:18321]
  L-isoleucine + 2-oxoglutarate = (S)-3-methyl-2-oxopentanoate + L-glutamate [RHEA:24801]
  L-valine + 2-oxoglutarate = 3-methyl-2-oxobutanoate + L-glutamate [RHEA:24813]
